A KEGG organism pathway
Organism: Vibrio aquimaris (Prokaryotes > Bacteria > other Gammaproteobacteria > Vibrio)
The steps and any description are KEGG's general ones. This genome's genes are matched to them by orthology.
Only part of this genome's gene assignments is listed here.

[Reactions]
* dTDP-4-dehydro-beta-L-rhamnose => dTDP-L-rhamnose. dTDP-L-rhamnose + NADP+ <=> dTDP-4-dehydro-beta-L-rhamnose + NADPH + H+ (R02777, EC 1.1.1.133). Catalysed by dTDP-4-dehydrorhamnose reductase: rmlD (FIV01_05745).

The pathway described above: Polyketide sugar unit biosynthesis - Vibrio aquimaris
KEGG pathway vaq00523
Class: Metabolism > Metabolism of terpenoids and polyketides
